RNA polymerase - Flammeovirga kamogawensis
KEGG pathway fka03020
Organism: Flammeovirga kamogawensis (Prokaryotes > Bacteria > Bacteroidota > Flammeovirga)
Derived from the reference map by orthology, which does not show that the pathway is active here.
Class: Genetic Information Processing > Transcription

## Genes
* KM029_10400: DNA-directed RNA polymerase subunit alpha [K03040; EC 2.7.7.6]
* KM029_24455: DNA-directed RNA polymerase subunit alpha [K03040; EC 2.7.7.6]
* rpoB (KM029_12760): DNA-directed RNA polymerase subunit beta [K03043; EC 2.7.7.6]
* rpoC (KM029_11080): DNA-directed RNA polymerase subunit beta' [K03046; EC 2.7.7.6]
